Pathway: Cysteine and methionine metabolism - Micrococcus lylae
KEGG pathway mly00270
Organism: Micrococcus lylae (Prokaryotes > Bacteria > Actinomycetota > Micrococcus)
Genes are placed on KEGG's reference pathway by orthology. The organism may not use every step.
Only part of this genome's gene assignments is listed here.
Class: Metabolism > Amino acid metabolism

[Cysteine biosynthesis, serine => cysteine (module M00021, complete in this genome)]
1. L-Serine <=> O-Acetyl-L-serine. L-Serine + Acetyl-CoA <=> O-Acetyl-L-serine + CoA (R00586, EC 2.3.1.30). Catalysed by serine O-acetyltransferase: cysE (CJ228_002605).
2. O-Acetyl-L-serine + Hydrogen sulfide => L-Cysteine. O-Acetyl-L-serine + Hydrogen sulfide <=> L-Cysteine + Acetate (R00897, EC 2.5.1.47). Catalysed by cysteine synthase: cysK (CJ228_002610).

[Methionine biosynthesis, aspartate => homoserine => methionine (module M00017, partly present)]
1. L-Aspartate => 4-Phospho-L-aspartate. ATP + L-Aspartate <=> ADP + 4-Phospho-L-aspartate (R00480, EC 2.7.2.4). Catalysed by aspartate kinase: CJ228_010715.
2. 4-Phospho-L-aspartate => L-Aspartate 4-semialdehyde. L-Aspartate 4-semialdehyde + Orthophosphate + NADP+ <=> 4-Phospho-L-aspartate + NADPH + H+ (R02291, EC 1.2.1.11). Catalysed by aspartate-semialdehyde dehydrogenase: asd (CJ228_006365).
3. L-Aspartate 4-semialdehyde <=> L-Homoserine. L-Homoserine + NAD+ <=> L-Aspartate 4-semialdehyde + NADH + H+ (R01773, EC 1.1.1.3). Catalysed by homoserine dehydrogenase: CJ228_001945. Alternatively: L-Homoserine + NADP+ <=> L-Aspartate 4-semialdehyde + NADPH + H+ (R01775, EC 1.1.1.3). Catalysed by homoserine dehydrogenase: CJ228_001945.
4. L-Homoserine <=> O-Succinyl-L-homoserine. Succinyl-CoA + L-Homoserine <=> CoA + O-Succinyl-L-homoserine (R01777, EC 2.3.1.46). Catalysed by homoserine O-acetyltransferase/O-succinyltransferase: CJ228_000845.
5. O-Succinyl-L-homoserine => L-Cystathionine. O-Succinyl-L-homoserine + L-Cysteine <=> L-Cystathionine + Succinate (R03260, EC 2.5.1.48). Catalysed by cystathionine gamma-synthase: CJ228_006415.
6. From the product of step 3: L-Homoserine => O-Phospho-L-homoserine. ATP + L-Homoserine <=> ADP + O-Phospho-L-homoserine (R01771, EC 2.7.1.39). Catalysed by homoserine kinase: thrB (CJ228_001955).
7. O-Phospho-L-homoserine => L-Cystathionine. Reaction R13363.
8. L-Cystathionine => L-Homocysteine. Reaction R01286.
9. L-Homocysteine => L-Methionine. Reaction R00946 or R04405.

[Methionine degradation (module M00035, partly present)]
1. L-Methionine => S-Adenosyl-L-methionine. Orthophosphate + Diphosphate + S-Adenosyl-L-methionine <=> ATP + L-Methionine + H2O (R00177, EC 2.5.1.6). Catalysed by S-adenosylmethionine synthetase: metK (CJ228_003995).
2. S-Adenosyl-L-methionine => S-Adenosyl-L-homocysteine. Reaction R04858.
3. S-Adenosyl-L-homocysteine => L-Homocysteine. S-Adenosyl-L-homocysteine + H2O <=> Adenosine + L-Homocysteine (R00192, EC 3.13.2.1). Catalysed by adenosylhomocysteinase: ahcY (CJ228_000470).
4. L-Serine + L-Homocysteine => L-Cystathionine. L-Serine + L-Homocysteine <=> L-Cystathionine + H2O (R01290, EC 4.2.1.22). Catalysed by cystathionine beta-synthase: CJ228_006420.

[Further reactions]
- 5'-Methylthioadenosine => S-Methyl-5-thio-D-ribose 1-phosphate. 5'-Methylthioadenosine + Orthophosphate <=> Adenine + S-Methyl-5-thio-D-ribose 1-phosphate (R01402, EC 2.4.2.28). Catalysed by purine-nucleoside/S-methyl-5'-thioadenosine phosphorylase / adenosine deaminase: CJ228_004570.
- Methanethiol => L-Methionine. O-Acetyl-L-homoserine + Methanethiol <=> L-Methionine + Acetate (R00651, EC 2.5.1.49). Catalysed by O-acetylhomoserine (thiol)-lyase: CJ228_000840, CJ228_010555.
- L-Homoserine => O-Acetyl-L-homoserine. Acetyl-CoA + L-Homoserine <=> CoA + O-Acetyl-L-homoserine (R01776, EC 2.3.1.31). Catalysed by homoserine O-acetyltransferase/O-succinyltransferase: CJ228_000845.
- O-Acetyl-L-homoserine => L-Homocysteine. O-Acetyl-L-homoserine + Hydrogen sulfide <=> L-Homocysteine + Acetate (R01287, EC 2.5.1.49). Catalysed by O-acetylhomoserine (thiol)-lyase: CJ228_000840, CJ228_010555.
- O-Acetyl-L-homoserine => L-Homocysteine. O-Acetyl-L-homoserine + Thiosulfate + Thioredoxin + H+ <=> L-Homocysteine + Sulfite + Thioredoxin disulfide + Acetate (R02026). Catalysed by cystathionine gamma-synthase: CJ228_006415; O-acetylhomoserine (thiol)-lyase: CJ228_000840, CJ228_010555.
- O-Acetyl-L-homoserine => L-Cystathionine. O-Acetyl-L-homoserine + L-Cysteine <=> L-Cystathionine + Acetate (R03217, EC 2.5.1.48). Catalysed by cystathionine gamma-synthase: CJ228_006415.
- O-Succinyl-L-homoserine => 2-Oxobutanoate. O-Succinyl-L-homoserine + H2O <=> 2-Oxobutanoate + Succinate + Ammonia (R00999, EC 2.5.1.48). Catalysed by cystathionine gamma-synthase: CJ228_006415.
- 2-Oxobutanoate <=> (S)-2-Aminobutanoate. (S)-2-Aminobutanoate + 2-Oxoglutarate <=> 2-Oxobutanoate + L-Glutamate (R10991, EC 2.6.1.42). Catalysed by branched-chain amino acid aminotransferase: CJ228_002235.
- O-Succinyl-L-homoserine => L-Homocysteine. O-Succinyl-L-homoserine + Hydrogen sulfide <=> L-Homocysteine + Succinate (R01288, EC 2.5.1.48). Catalysed by cystathionine gamma-synthase: CJ228_006415.
- 3-Sulfino-L-alanine => 3-Sulfinylpyruvate. 3-Sulfino-L-alanine + 2-Oxoglutarate <=> 3-Sulfinylpyruvate + L-Glutamate (R02619, EC 2.6.1.1). Catalysed by aspartate aminotransferase: CJ228_006275.
- Mercaptopyruvate => 3-Mercaptolactate. 3-Mercaptolactate + NAD+ <=> Mercaptopyruvate + NADH + H+ (R03104, EC 1.1.1.27). Catalysed by L-lactate dehydrogenase: CJ228_008375.
- Mercaptopyruvate => Pyruvate. Mercaptopyruvate + Thioredoxin <=> Hydrogen sulfide + Pyruvate + Thioredoxin disulfide (R03105, EC 2.8.1.2). Catalysed by thiosulfate/3-mercaptopyruvate sulfurtransferase: CJ228_001850, CJ228_003095.
- L-Cysteine <=> Mercaptopyruvate. L-Cysteine + 2-Oxoglutarate <=> Mercaptopyruvate + Glutamate (R00896, EC 2.6.1.1). Catalysed by aspartate aminotransferase: CJ228_006275.
- L-Cysteate <=> 3-Sulfopyruvate. L-Cysteate + 2-Oxoglutarate <=> 3-Sulfopyruvate + L-Glutamate (R02433, EC 2.6.1.1). Catalysed by aspartate aminotransferase: CJ228_006275.
- L-Serine => Dehydroalanine. L-Serine <=> Dehydroalanine + H2O (R00590, EC 4.3.1.17). Catalysed by L-serine dehydratase: CJ228_010805.
- O-Phospho-L-serine <=> 3-Phosphonooxypyruvate. O-Phospho-L-serine + 2-Oxoglutarate <=> 3-Phosphonooxypyruvate + L-Glutamate (R04173, EC 2.6.1.52). Catalysed by phosphoserine aminotransferase: serC (CJ228_011770).
- 3-Phosphonooxypyruvate <=> 3-Phospho-D-glycerate. 3-Phospho-D-glycerate + NAD+ <=> 3-Phosphonooxypyruvate + NADH + H+ (R01513, EC 1.1.1.95). Catalysed by D-3-phosphoglycerate dehydrogenase / 2-oxoglutarate reductase: serA (CJ228_002220).
- O-Phospho-L-serine => L-Cysteine. O-Phospho-L-serine + Hydrogen sulfide <=> L-Cysteine + Orthophosphate (R07274, EC 2.5.1.47). Catalysed by cysteine synthase: cysK.
- (2R)-3-Sulfolactate <=> 3-Sulfopyruvate. (2R)-3-Sulfolactate + NAD+ <=> 3-Sulfopyruvate + NADH + H+ (R07136, EC 1.1.1.37). Catalysed by malate dehydrogenase: CJ228_009765.

[Modules complete in this genome]
- Cysteine biosynthesis, serine => cysteine (M00021)
